One subsystem of Gut microbiome atlas model msp_1652, a genome-scale metabolic model of unclassified Intestinimonas (metagenomic species pangenome msp_1652): 16 reactions.
The model file names no subsystems; reactions are grouped by the subsystem or pathway that their identifiers have in BiGG, VMH, KEGG or MetaCyc, so a group may be only a fragment of its pathway.

- ATP + L-Aspartate + H+ <=> ADP + 4-Phospho-L-aspartate in the cytosol. ATP:L-aspartate 4-phosphotransferase (EC 2.7.2.4), no gene assigned.
- NADP + Phosphate + L-Aspartate4-semialdehyde <=> NADPH + 4-Phospho-L-aspartate in the cytosol. L-Aspartate-4-semialdehyde:NADP+ oxidoreductase (phosphorylating) (EC 1.2.1.11), no gene assigned.
- H2O + phosphoserine => Phosphate + L-Serine + H+ in the cytosol. L-O-Phosphoserine phosphohydrolase (EC 3.1.3.3), no gene assigned.
- L-Serine => NH3 + Pyruvate in the cytosol. L-serine ammonia-lyase (EC 4.2.1.13, 4.3.1.15, 4.3.1.17, 4.3.1.19), no gene assigned.
- H2O + Glycine + 5-10-Methylenetetrahydrofolate <=> L-Serine + Tetrahydrofolate in the cytosol. 5,10-Methylenetetrahydrofolate:glycine hydroxymethyltransferase (EC 2.1.2.1), no gene assigned.
- L-Serine + Indoleglycerol phosphate => H2O + L-Tryptophan + Glyceraldehyde3-phosphate in the cytosol. L-Serine hydro-lyase (adding indoleglycerol-phosphate) (EC 4.2.1.20), no gene assigned.
- Tetrahydrofolate + S-Aminomethyldihydrolipoylprotein <=> NH3 + 5-10-Methylenetetrahydrofolate + Dihydrolipolprotein in the cytosol. S-aminomethyldihydrolipoylprotein:(6S)-tetrahydrofolate (EC 2.1.2.10), no gene assigned.
- H2O + Cystathionine <=> NH3 + L-Cysteine + 2-Oxobutyrate in the cytosol. L-Cystathionine Lysteine-lyase (deaminating) (EC 4.4.1.1), no gene assigned.
- ATP + L-Homoserine => ADP + O-Phospho-L-homoserine in the cytosol. ATP:L-homoserine O-phosphotransferase (EC 2.7.1.39), no gene assigned.
- H2O + O-Phospho-L-homoserine => Phosphate + H+ + L-Threonine in the cytosol. O-Phospho-L-homoserine phospho-lyase (adding water) (EC 4.2.3.1, 4.2.99.2), no gene assigned.
- L-Threonine => NH3 + 2-Oxobutyrate in the cytosol. L-threonine ammonia-lyase (EC 4.3.1.19), no gene assigned.
- 2-Oxoglutarate + phosphoserine <=> L-Glutamate + 3-Phosphonooxypyruvate in the cytosol. 3-Phosphoserine:2-oxoglutarate aminotransferase (EC 2.6.1.52), no gene assigned.
- NADH + H+ + 3-Phosphonooxypyruvate => NAD + 3-Phosphoglycerate in the cytosol. 3-Phospho-D-glycerate:NAD+ 2-oxidoreductase (EC 1.1.1.95), no gene assigned.
- L-Allothreonine => Glycine + Acetaldehyde in the cytosol. L-Allothreonine acetaldehyde-lyase (EC 4.1.2.5), no gene assigned.
- Glycine + Acetaldehyde => L-Threonine in the cytosol. L-Threonine acetaldehyde-lyase (EC 4.1.2.5), no gene assigned.
- H+ + L-2,4-Diaminobutyrate => CO2 + 1,3-Propanediamine in the cytosol. L-2,4-diaminobutanoate carboxy-lyase (EC 4.1.1.86), no gene assigned.

Subsystem: Glycine, serine and threonine metabolism